Organism: Homo sapiens
Modification: phosphorylation
Evidence: text mining, prediction, high-throughput screens or automatic expansion of pathway diagrams; not curated as such by hand; the effect may be indirect

Proteins and sites reported downstream:
BCAR1: Tyr222 [Sparser; PMID 16267043]
[this protein]: Tyr221 [Sparser; PMID 16267043, 26656091]
GAB1: Tyr307 [Sparser; PMID 19350053, 20619534]
SRC: Tyr419 [Sparser; PMID 19350053]

Upstream protein: CRK
Protein name: Adapter molecule crk